Pathway: Cadherin signaling - Lynx rufus (bobcat)
KEGG pathway lruf04519
Organism: Lynx rufus (bobcat) (Eukaryotes > Animals > Mammals > Carnivora)
Genes are placed on KEGG's reference pathway by orthology. The organism may not use every step.

[Interactions and regulation (reference wiring, genes placed by orthology)]
- The complex of WASF1 + ABI2 + BRK1/124525055 [C3ORF10] + NCKAP1L/NCKAP1 + CYFIP1/CYFIP2 activates ARPC5L group (ARPC5L, ARPC5, ARPC4, ARPC3, ARPC1A, ARPC1B, ACTR3, ACTR3B, ACTR2, ARPC2).
- ARPC5L group activates ACTB/ACTG1.
- WNT16 group (WNT16, WNT4, WNT1, WNT2B, WNT2, WNT3, WNT3A, WNT5B, WNT5A, WNT6, WNT7B, WNT7A, WNT8B, WNT8A, WNT10B, WNT10A, WNT11, WNT9B, WNT9A) activates the complex of LRP6/LRP5 + FZD9 group (FZD9, FZD10, FZD2, FZD8, FZD5, FZD3, FZD7, FZD1, FZD4, FZD6).
- The complex of LRP6/LRP5 + FZD9 group activates DVL1/DVL2/DVL3.
- DVL1/DVL2/DVL3 inhibits the complex of GSK3B + AXIN1/AXIN2 + APC/APC2.
- CDH2 group (CDH2, CDH3, CDH4, CDH5, CDH7, CDH11, CDH12, CDH13, CDH15, CDH16, CDH17, CDH18, CDH20, CDH19, CDH26, CDH22, CDH1, 124507873 [CDH10], 124506877 [CDH23], 124510785 [CDH1]) dissociates from CTNND1/CTNND2 and CTNNB1.
- CTNND1/CTNND2 activates VAV3/VAV2/VAV1.
- CTNND1/CTNND2 inhibits RHOA.
- VAV3/VAV2/VAV1 activates CDC42/124519312 [CDC42] and RAC1/RAC2/RAC3.
- RHOA activates ROCK1/ROCK2.
- ROCK1/ROCK2 indirectly activates CHUK/IKBKB/IKBKG.
- CHUK/IKBKB/IKBKG phosphorylates NFKBIA.
- NFKBIA dissociates from the complex of NFKB1 + RELA.
- CTNNB1 indirectly activates CTNNB1.
- CTNNB1 dissociates from CTNNA2/CTNNA3/CTNNA1.
- CTNNB1 activates the complex of LEF1 group (LEF1, TCF7, TCF7L2, TCF7L1) + EP300/CREBBP.
- CTNNA2/CTNNA3/CTNNA1 inhibits CHUK/IKBKB/IKBKG.
- GSK3B inhibits CTNNB1 by phosphorylation.
- The complex of PCDHAC1 group (PCDHAC1, 124509497 [PCDHA], 124509503 [PCDHA], 124509507 [PCDHA], 124509515 [PCDHA], 124512497 [PCDHA], 124516586 [PCDHA], 124526137 [PCDHA], 124526203 [PCDHA], 124526268 [PCDHA], 124526336 [PCDHA], 124526407 [PCDHA]) + 124527317 [PCDHB]/124527456 [PCDHB] inhibits PTK2B and PTK2.
- PTK2B inhibits RAC1/RAC2/RAC3.
- PTK2B inhibits GSK3B by phosphorylation.
- RAC1/RAC2/RAC3 activates WASF1.
- AXIN1/AXIN2 activates the complex of GSK3B + APC/APC2 + CSNK1A1.
- PPP1R1B inhibits PPP1CB/PPP1CA/PPP1CC.
- CDH2 group binds CTNNB1, JUP and CTNND1/CTNND2.
- CDH2 group activates EGFR/ERBB2, FGFR1, MET, FLT4/KDR, IGF1R and PDGFRA/PDGFRB.
- CTNND1/CTNND2 activates ARHGAP35.
- ARHGAP35 inhibits RHOA.
- JUP binds CTNNA2/CTNNA3/CTNNA1.
- CTNNA2/CTNNA3/CTNNA1 binds AJUBA/WTIP/LIMD1, ACTB/ACTG1 and FMN1 group (FMN1, AFDN, LIMA1, TJP1, VCL, ACTN4, ACTN1).
- CTNNA2/CTNNA3/CTNNA1 activates the complex of WWC1 + NF2.
- AJUBA/WTIP/LIMD1 indirectly activates the complex of TEAD3 + YAP1/WWTR1.
- AJUBA/WTIP/LIMD1 inhibits the complex of LATS2/LATS1 + MOB1A.
- The complex of LATS2/LATS1 + MOB1A inhibits the complex of TEAD3 + YAP1/WWTR1 by phosphorylation.
- FMN1 group binds ACTB/ACTG1.
- CTNNB1 binds CTNNA2/CTNNA3/CTNNA1.
- WWC1 activates the complex of LATS2/LATS1 + MOB1A.
- NF2 activates the complex of SAV1 + STK3.
- The complex of SAV1 + STK3 activates LATS2/LATS1 by phosphorylation.
- PCDH9 inhibits PPP1CB/PPP1CA/PPP1CC and CTNNB1.
- PCDH8 group (PCDH8, PCDH12, PCDH18, PCDH10, PCDH19) indirectly activates the complex of GSK3B + APC/APC2 + CSNK1A1.
- PCDH12 group (PCDH8, PCDH12, PCDH18, PCDH10) activates TAOK1/TAOK2/TAOK3.
- PCDH12 group binds CDH2/CDH11.
- TAOK1/TAOK2/TAOK3 activates MAP2K3 by phosphorylation.
- MAP2K3 activates MAPK12 group (MAPK12, MAPK11, MAPK14, MAPK13) by phosphorylation.
- MAPK12 group activates the complex of CDH2 + PCDH12 group + TAOK1/TAOK2/TAOK3.
- EGFR/ERBB2 indirectly activates RRAS2 group (RRAS2, MRAS, HRAS, KRAS, NRAS, RRAS).
- RRAS2 group activates RAF1.
- RAF1 activates MAP2K1/MAP2K2 by phosphorylation.
- MAP2K1/MAP2K2 activates MAPK3/MAPK1 by phosphorylation.
- PCDH12 group binds CDH2 and the complex of WASF1 + ABI2 + BRK1/124525055 [C3ORF10] + NCKAP1L/NCKAP1 + CYFIP1/CYFIP2.
- The complex of WASF1 + ABI2 + BRK1/124525055 [C3ORF10] + NCKAP1L/NCKAP1 + CYFIP1/CYFIP2 activates ARPC5L group.
- ACTB/ACTG1 indirectly activates CDH2 and GABRA6 group (GABRA6, GABRB2, GABRB3, GABRD, GABRE, GABRP, GABRQ).
- PCDH8 group binds GABRA6 group and the complex of WASF1 + ABI2 + BRK1/124525055 [C3ORF10] + NCKAP1L/NCKAP1 + CYFIP1/CYFIP2.
- DSG1 binds ERBIN.
- ERBIN inhibits SHOC2.
- SHOC2 activates RRAS2 group.
- DSG3 binds PKP1.
- PKP1 inhibits the complex of YWHAB group (YWHAB, YWHAQ, YWHAZ, YWHAE, YWHAH, YWHAG, 124512264 [YWHAB_Q_Z], 124517052 [YWHAB_Q_Z], 124501900 [YWHAE]) + YAP1/WWTR1.
- PKP2 indirectly activates YAP1/WWTR1.
- PCDH15 binds 124506877 [CDH23].
- 124506877 [CDH23] binds USH1C/USH1G.
- USH1C/USH1G binds MYO1A group (MYO1A, MYO1E, MYO1C, MYO1D, MYO1B, MYO1H, MYO1F, MYO1G, MYO7A).
- 124506877 [CDH23] binds PCDH15.
- PCDH15 binds the complex of TMIE + TMC3/TMC7/TMC5 + CIB2/124509619 [CIB2].
- WNT16 group activates the complex of LRP6/LRP5 + FZD9 group.
- The complex of LRP6/LRP5 + FZD9 group indirectly activates CTNNB1.
- CTNNB1 activates the complex of LEF1 group + EP300/CREBBP.
- The complex of DSG4 group (DSG4, DSG1, DSG2, DSG3) + DSC1/DSC2/DSC3 binds the complex of PKP3/PKP1/PKP2 + DSP + JUP.
- The complex of DSG4 group + DSC1/DSC2/DSC3 indirectly activates 124509395 [GJA1] and SCN3B group (SCN3B, SCN1B, SCN2B, SCN4B, SCN5A).
- The complex of PKP3/PKP1/PKP2 + DSP + JUP binds KRT18 group (KRT18, KRT20, KRT10, KRT27, KRT25, KRT28, KRT26, KRT24, KRT40, KRT39, KRT23, KRT12, KRT36, KRT35, KRT32, KRT14, KRT13, KRT16, KRT17, KRT15, KRT19, KRT9, KRT7, KRT1, KRT72, KRT2, KRT5, KRT74, KRT71, KRT79, KRT8, KRT4, KRT78, KRT84, KRT82, KRT3, KRT80, DES, VIM, 124522139 [KRT1], 124522144 [KRT1], 124522146 [KRT1], 124522147 [KRT1], 124522148 [KRT1], 124522149 [KRT1], 124522158 [KRT1], 124522160 [KRT1], 124501384 [KRT2], 124501457 [KRT2], 124501470 [KRT2], 124501544 [KRT2], 124501560 [KRT2], 124501561 [KRT2], 124501562 [KRT2], 124501608 [KRT2], 124501622 [KRT2], 124501679 [KRT2], 124501690 [KRT2], 124501728 [KRT2], 124501740 [KRT2], 124501909 [KRT2], 124501910 [KRT2], 124502395 [KRT2], 124528908 [KRT2]).
- JUP inhibits CTNNB1.
- DCHS2 binds FAT4.
- FAT4 binds the complex of MPDZ + PALS1 and ATN1/RERE.
- CELSR3/CELSR2/CELSR1 binds the complex of CELSR3/CELSR2/CELSR1 + VANGL1/VANGL2.
- VANGL1/VANGL2 activates PRICKLE1 group (PRICKLE1, PRICKLE3, PRICKLE2, PRICKLE4).
- WNT5B/WNT5A/WNT11 activates the complex of CELSR3/CELSR2/CELSR1 + FZD9 group.
- The complex of CELSR3/CELSR2/CELSR1 + FZD9 group activates the complex of DVL1/DVL2/DVL3 + ANKRD6.
- The complex of DVL1/DVL2/DVL3 + ANKRD6 activates DAAM1/DAAM2.
- The complex of DVL1/DVL2/DVL3 + ANKRD6 indirectly activates RAC1/RAC2/RAC3.
- DAAM1/DAAM2 dissociates from RHOA.
- RHOA indirectly activates MAPK8/MAPK9/MAPK10.
- RAC1/RAC2/RAC3 indirectly activates MAPK8/MAPK9/MAPK10.

[Genes]
- WNT2B (124514758): protein Wnt-2b [K00182]
- WNT2 (124524767): protein Wnt-2 [K00182]
- WNT3 (124512838): proto-oncogene Wnt-3 [K00312]
- WNT3A (124520203): protein Wnt-3a [K00312]
- WNT4 (124514394): protein Wnt-4 [K00408]
- WNT5B (124502605): protein Wnt-5b [K00444]
- WNT5A (124524797): protein Wnt-5a [K00444]
- WNT6 (124514572): protein Wnt-6 [K00445]
- WNT7B (124501047): protein Wnt-7b [K00572]
- WNT7A (124522850): protein Wnt-7a [K00572]
- WNT8B (124506283): protein Wnt-8b [K00714]
- WNT8A (124509477): protein Wnt-8a [K00714]
- WNT9B (124512797): protein Wnt-9b [K01064]
- WNT9A (124520256): protein Wnt-9a [K01064]
- WNT10B (124500979): protein Wnt-10b [K01357]
- WNT10A (124514501): LOW QUALITY PROTEIN: protein Wnt-10a-like [K01357]
- WNT11 (124504623): protein Wnt-11 [K01384]
- WNT16 (124523223): protein Wnt-16 [K01558]
- APC (124519809): adenomatous polyposis coli protein isoform X1 [K02085]
- APC2 (124527684): adenomatous polyposis coli protein 2-like isoform X1 [K02085]
- CTNNB1 (124526000): catenin beta 1 [K02105]
- AXIN1 (124525491): axin-1 isoform X1 [K02157]
- FZD2 (124522257): frizzled-2 [K02235]
- FZD3 (124520701): frizzled-3 [K02329]
- DVL1 (124514972): segment polarity protein dishevelled homolog DVL-1 isoform X1 [K02353]
- DVL2 (124519481): segment polarity protein dishevelled homolog DVL-2 isoform X1 [K02353]
- DVL3 (124526346): segment polarity protein dishevelled homolog DVL-3 [K02353]
- FZD4 (124505762): frizzled-4 [K02354]
- FZD8 (124501774): LOW QUALITY PROTEIN: frizzled-8-like [K02375]
- FZD5 (124515634): frizzled-5 [K02375]
- FZD6 (124519080): frizzled-6 [K02376]
- FZD7 (124516209): frizzled-7 [K02432]
- FZD1 (124524898): frizzled-1 [K02432]
- NFKB1 (124520800): nuclear factor NF-kappa-B p105 subunit [K02580]
- TCF7 (124515627): transcription factor 7 [K02620]
- HRAS (124527565): GTPase HRas [K02833]
- FZD9 (124519329): frizzled-9 [K02842]
- FZD10 (124522028): frizzled-10 [K02842]
- LRP6 (124501748): low-density lipoprotein receptor-related protein 6 [K03068]
- LRP5 (124504910): low-density lipoprotein receptor-related protein 5 [K03068]
- GSK3B (124526728): glycogen synthase kinase-3 beta isoform X1 [K03083; EC 2.7.11.26]
- WNT1 (124501222): proto-oncogene Wnt-1 [K03209]
- EGFR (124523868): epidermal growth factor receptor isoform X1 [K04361; EC 2.7.10.1]
- FGFR1 (124520453): LOW QUALITY PROTEIN: fibroblast growth factor receptor 1-like [K04362; EC 2.7.10.1]
- PDGFRA (124520247): platelet-derived growth factor receptor alpha isoform X1 [K04363; EC 2.7.10.1]
- RAF1 (124523760): RAF proto-oncogene serine/threonine-protein kinase isoform X1 [K04366; EC 2.7.11.1]
- MAP2K1 (124508471): dual specificity mitogen-activated protein kinase kinase 1 [K04368; EC 2.7.12.2]
- MAP2K2 (124524782): dual specificity mitogen-activated protein kinase kinase 2 isoform X1 [K04369; EC 2.7.12.2]
- MAPK3 (124517731): mitogen-activated protein kinase 3 isoform X1 [K04371; EC 2.7.11.24]
- MAPK1 (124519861): mitogen-activated protein kinase 1 [K04371; EC 2.7.11.24]
- AXIN2 (124513498): axin-2 [K04385]
- RAC1 (124519305): Ras-related C3 botulinum toxin substrate 1 [K04392]
- CDC42 (124514573): cell division control protein 42 homolog [K04393]
- 124519312: cell division control protein 42 homolog [K04393]
- STK3 (124519030): LOW QUALITY PROTEIN: serine/threonine-protein kinase 3-like [K04412]
- TAOK1 (124513007): serine/threonine-protein kinase TAO1 isoform X1 [K04429; EC 2.7.11.1]
- TAOK2 (124517721): serine/threonine-protein kinase TAO2 isoform X1 [K04429; EC 2.7.11.1]
- TAOK3 (124518199): serine/threonine-protein kinase TAO3 [K04429; EC 2.7.11.1]
- MAP2K3 (124519494): dual specificity mitogen-activated protein kinase kinase 3 isoform X1 [K04432; EC 2.7.12.2]
- MAPK8 (124506951): mitogen-activated protein kinase 8 isoform X1 [K04440; EC 2.7.11.24]
- MAPK9 (124514653): mitogen-activated protein kinase 9 isoform X1 [K04440; EC 2.7.11.24]
- MAPK10 (124520648): mitogen-activated protein kinase 10 isoform X1 [K04440; EC 2.7.11.24]
- MAPK12 (124501588): mitogen-activated protein kinase 12 [K04441; EC 2.7.11.24]
- MAPK11 (124502315): mitogen-activated protein kinase 11 isoform X1 [K04441; EC 2.7.11.24]
- MAPK14 (124528014): mitogen-activated protein kinase 14 isoform X1 [K04441; EC 2.7.11.24]
- MAPK13 (124528088): mitogen-activated protein kinase 13 isoform X1 [K04441; EC 2.7.11.24]
- CHUK (124507057): inhibitor of nuclear factor kappa-B kinase subunit alpha isoform X1 [K04467; EC 2.7.11.10]
- TCF7L1 (124503502): transcription factor 7-like 1 [K04490]
- TCF7L2 (124507146): transcription factor 7-like 2 [K04491]
- LEF1 (124520997): lymphoid enhancer-binding factor 1 [K04492]
- EP300 (124501617): histone acetyltransferase p300 [K04498; EC 2.3.1.48]
- CREBBP (124517735): CREB-binding protein isoform X1 [K04498; EC 2.3.1.48]
- PSEN1 (124512055): presenilin-1 isoform X1 [K04505; EC 3.4.23.-]
- VANGL1 (124515469): vang-like protein 1 [K04510]
- VANGL2 (124521865): vang-like protein 2 isoform X1 [K04510]
- PRICKLE1 (124501763): prickle-like protein 1 [K04511]
- PRICKLE3 (124509533): prickle planar cell polarity protein 3 [K04511]
- PRICKLE2 (124524582): prickle-like protein 2 [K04511]
- PRICKLE4 (124528838): prickle-like protein 4 [K04511]
- DAAM1 (124512148): LOW QUALITY PROTEIN: disheveled-associated activator of morphogenesis 1-like [K04512]
- DAAM2 (124528990): disheveled-associated activator of morphogenesis 2 isoform X1 [K04512]
- RHOA (124523904): Ras homolog gene family, member A [K04513]
- ROCK1 (124517572): rho-associated protein kinase 1 isoform X1 [K04514; EC 2.7.11.39]
- PSEN2 (124510287): presenilin 2 [K04522; EC 3.4.23.-]
- CELSR1 (124502010): cadherin EGF LAG seven-pass G-type receptor 1 [K04600]
- CELSR2 (124516299): cadherin EGF LAG seven-pass G-type receptor 2 [K04601]
- CELSR3 (124524338): cadherin EGF LAG seven-pass G-type receptor 3 [K04602]
- NFKBIA (124508912): NF-kappa-B inhibitor alpha [K04734]
- RELA (124504954): transcription factor p65 [K04735]
- SCN5A (124526696): voltage-gated sodium channel type V alpha [K04838]
- SCN1B (124511246): voltage-gated sodium channel type I beta [K04845]
- SCN2B (124504773): voltage-gated sodium channel type II beta [K04846]
- SCN3B (124506485): voltage-gated sodium channel type III beta [K04847]
- SCN4B (124504642): voltage-gated sodium channel type IV beta [K04848]
- ERBB2 (124513327): receptor tyrosine-protein kinase erbB-2 isoform X1 [K05083; EC 2.7.10.1]
- IGF1R (124517265): insulin-like growth factor 1 receptor isoform X1 [K05087; EC 2.7.10.1]
- PDGFRB (124507266): platelet-derived growth factor receptor beta isoform X1 [K05089; EC 2.7.10.1]
- FLT4 (124509327): vascular endothelial growth factor receptor 3 [K05097; EC 2.7.10.1]
- KDR (124520498): vascular endothelial growth factor receptor 2 isoform X1 [K05098; EC 2.7.10.1]
- MET (124524670): hepatocyte growth factor receptor [K05099; EC 2.7.10.1]
- RYK (124526855): tyrosine-protein kinase RYK isoform X1 [K05128; EC 2.7.10.1]
- GABRA6 (124507043): gamma-aminobutyric acid receptor subunit alpha-6 [K05175]
- GABRB2 (124507048): gamma-aminobutyric acid receptor subunit beta-2 isoform X1 [K05181]
- GABRB3 (124517306): gamma-aminobutyric acid receptor subunit beta-3 isoform X1 [K05181]
- GABRD (124514360): gamma-aminobutyric acid receptor subunit delta [K05184]
- GABRE (124525353): gamma-aminobutyric acid receptor subunit epsilon [K05185]
- GABRP (124506900): gamma-aminobutyric acid receptor subunit pi [K05189]
- GABRQ (124525374): gamma-aminobutyric acid receptor subunit theta [K05192]
- ATN1 (124501430): atrophin-1 (dentatorubral-pallidoluysian atrophy protein) [K05626]
- RERE (124514872): arginine-glutamic acid dipeptide repeats protein [K05628]
- CDH1 (124510761): cadherin-1 [K05689]
- 124510785: LOW QUALITY PROTEIN: cadherin-1-like [K05689]
- CTNND1 (124505100): catenin (cadherin-associated protein), delta 1 [K05690]
- CTNNA2 (124503525): catenin alpha-2 isoform X1 [K05691]
- CTNNA3 (124505812): catenin alpha-3 [K05691]
- CTNNA1 (124516204): catenin alpha-1 [K05691]
- ACTB (124519153): actin, cytoplasmic 1 [K05692]
- ACTG1 (124522513): actin, cytoplasmic 2 [K05692]
- ACTN4 (124511156): alpha-actinin-4 [K05699]
- ACTN1 (124512082): alpha-actinin-1 isoform X1 [K05699]
- VCL (124506914): vinculin isoform X1 [K05700]
- TJP1 (124517383): tight junction protein ZO-1 [K05701]
- AFDN (124522007): afadin [K05702]
- PTK2 (124507840): focal adhesion kinase 1 isoform X1 [K05725; EC 2.7.10.2]
- VAV3 (124516558): guanine nucleotide exchange factor VAV [K05730]
- VAV2 (124522388): guanine nucleotide exchange factor VAV [K05730]
- VAV1 (124524673): guanine nucleotide exchange factor VAV [K05730]
- ARHGAP35 (124510988): glucocorticoid receptor DNA-binding factor 1 [K05732]
- ENAH (124510307): LOW QUALITY PROTEIN: protein enabled homolog [K05746]
- CYFIP1 (124517304): cytoplasmic FMR1-interacting protein 1 isoform X1 [K05749]
- CYFIP2 (124520829): cytoplasmic FMR1-interacting protein 2 isoform X1 [K05749]
- NCKAP1L (124502650): nck-associated protein 1-like [K05750]
- NCKAP1 (124515416): nck-associated protein 1 isoform X1 [K05750]
- ABI2 (124514931): abl interactor 2 isoform X1 [K05751]
- BRK1 (124523838): probable protein BRICK1 isoform X1 [K05752]
- 124525055: probable protein BRICK1 [K05752]
- WASF1 (124529326): wiskott-Aldrich syndrome protein family member 1 [K05753]
- ARPC5L (124504076): actin-related protein 2/3 complex subunit 5-like protein [K05754]
- ARPC5 (124510152): actin-related protein 2/3 complex subunit 5 [K05754]
- ARPC4 (124523182): actin-related protein 2/3 complex subunit 4 isoform X1 [K05755]
- ARPC3 (124518265): actin-related protein 2/3 complex subunit 3 [K05756]
- ARPC1A (124519178): actin-related protein 2/3 complex subunit 1A [K05757]
- ARPC1B (124519244): actin-related protein 2/3 complex subunit 1B [K05757]
- ARPC2 (124515851): actin-related protein 2/3 complex subunit 2 [K05758]
- PTK2B (124520193): protein-tyrosine kinase 2-beta isoform X1 [K05871; EC 2.7.10.2]
- PALS1 (124512104): protein PALS1 [K06091]
- MPDZ (124525534): multiple PDZ domain protein [K06095]
- PSENEN (124511217): presenilin enhancer 2 [K06170]
- NCSTN (124521767): nicastrin [K06171]
- APH1A (124515774): gamma-secretase subunit APH-1A [K06172]
- PPP1CB (124502925): serine\/threonine-protein phosphatase PP1-beta catalytic subunit [K06269; EC 3.1.3.16]
- PPP1CA (124504709): serine\/threonine-protein phosphatase PP1-alpha catalytic subunit [K06269; EC 3.1.3.16]
- PPP1CC (124518235): serine\/threonine-protein phosphatase PP1-gamma catalytic subunit [K06269; EC 3.1.3.16]
- VASP (124511018): vasodilator-stimulated phosphoprotein isoform X1 [K06274]
- CDH5 (124511847): cadherin 5, type 2, VE-cadherin [K06533]
- 124501900: 14-3-3 protein epsilon-like [K06630]
- YWHAE (124512972): 14-3-3 protein epsilon isoform X1 [K06630]
- MOB1A (124503467): MOB kinase activator 1A isoform X1 [K06685]
- ADAM10 (124508550): disintegrin and metalloproteinase domain-containing protein 10 [K06704; EC 3.4.24.81]
- CDH2 (124517545): cadherin-2 [K06736]
- CDH3 (124511854): cadherin 3, type 1, P-cadherin [K06796]
- CDH4 (124504183): cadherin 4, type 1, R-cadherin [K06797]
- CDH7 (124517075): cadherin 7, type 2 [K06799]
- 124507873: cadherin 10, type 2, T2-cadherin [K06802]
- CDH11 (124511845): cadherin 11, type 2, OB-cadherin [K06803]
- CDH12 (124507909): cadherin 12, type 2, N-cadherin 2 [K06804]
- CDH18 (124507917): cadherin 18, type 2 [K06805]
- CDH19 (124517157): cadherin 19, type 2 [K06806]
- CDH20 (124517081): cadherin 20, type 2 [K06807]
- CDH13 (124510774): cadherin-13 [K06808]
- CDH15 (124511895): cadherin 15, M-cadherin [K06809]
- CDH16 (124511914): cadherin 16, KSP-cadherin [K06810]
- CDH17 (124519071): cadherin 17, LI cadherin [K06811]
- CDH22 (124504319): cadherin 22 [K06812]
- 124506877: cadherin 23 [K06813]
- IKBKB (124521298): inhibitor of nuclear factor kappa-B kinase subunit beta isoform X1 [K07209; EC 2.7.11.10]
- IKBKG (124525847): NF-kappa-B essential modulator isoform X1 [K07210]
- 124509395: LOW QUALITY PROTEIN: gap junction alpha-1 protein-like [K07372]
- DSG1 (124517600): desmoglein 1 [K07596]
- DSG2 (124517562): desmoglein 2 [K07597]
- DSG3 (124517539): desmoglein 3 [K07598]
- DSG4 (124517540): desmoglein 4 [K07599]
- DSC1 (124517601): desmocollin 1 [K07600]
- DSC2 (124517615): desmocollin 2 [K07601]
- DSC3 (124517542): desmocollin 3 [K07602]
- KRT18 (124501460): keratin, type I cytoskeletal 18 [K07604]
- KRT20 (124512791): keratin, type I cytoskeletal 20-like [K07604]
- KRT10 (124512889): keratin, type I cytoskeletal 10-like isoform X1 [K07604]
- KRT27 (124512917): keratin, type I cytoskeletal 27 [K07604]
- KRT25 (124512920): keratin, type I cytoskeletal 25 [K07604]
- KRT28 (124512927): keratin, type I cytoskeletal 28 [K07604]
- KRT26 (124512932): keratin, type I cytoskeletal 26-like [K07604]
- KRT24 (124512933): keratin, type I cytoskeletal 24-like isoform X1 [K07604]
- KRT40 (124512974): keratin, type I cytoskeletal 40-like [K07604]
- KRT39 (124513140): keratin, type I cytoskeletal 39-like [K07604]
- KRT23 (124513350): keratin, type I cytoskeletal 23-like isoform X1 [K07604]
- KRT12 (124513600): keratin, type I cytoskeletal 12-like [K07604]
- KRT36 (124522137): keratin, type I cuticular Ha6 [K07604]
- KRT35 (124522138): keratin, type I cuticular Ha5 [K07604]
- 124522139: keratin, type I cuticular Ha1 [K07604]
- 124522144: keratin, type I cuticular Ha8-like [K07604]
- KRT32 (124522145): keratin, type I cuticular Ha2-like [K07604]
- 124522146: keratin, type I cuticular Ha8-like [K07604]
- 124522147: keratin, type I cuticular Ha8-like [K07604]
- 124522148: keratin, type I cuticular Ha3-II [K07604]
- 124522149: keratin, type I cuticular Ha4 [K07604]
- 124522158: keratin, type I cuticular Ha3-I [K07604]
- KRT14 (124522159): keratin, type I cytoskeletal 14-like [K07604]
- 124522160: keratin, type I cytoskeletal 42-like [K07604]
- KRT13 (124522161): keratin, type I cytoskeletal 13 [K07604]
- KRT16 (124522162): keratin, type I cytoskeletal 16 [K07604]
- KRT17 (124522165): keratin, type I cytoskeletal 17 [K07604]
- KRT15 (124522166): keratin, type I cytoskeletal 15 [K07604]
- KRT19 (124522201): keratin, type I cytoskeletal 19 [K07604]
- KRT9 (124522218): keratin, type I cytoskeletal 9-like [K07604]
- 124501384: keratin, type II cuticular Hb1-like [K07605]
- KRT7 (124501385): keratin, type II cytoskeletal 7-like [K07605]
- 124501457: keratin, type II cytoskeletal 2 oral-like [K07605]
- KRT1 (124501465): keratin, type II cytoskeletal 1 [K07605]
- 124501470: keratin, type II cytoskeletal 73 [K07605]
- KRT72 (124501471): keratin, type II cytoskeletal 72 isoform X1 [K07605]
- KRT2 (124501475): keratin, type II cytoskeletal 2 epidermal [K07605]
- KRT5 (124501515): keratin, type II cytoskeletal 5 isoform X1 [K07605]
- KRT74 (124501536): keratin, type II cytoskeletal 74-like [K07605]
- 124501544: keratin, type II cytoskeletal 5-like [K07605]
- KRT71 (124501557): keratin, type II cytoskeletal 71 isoform X1 [K07605]
- 124501560: keratin, type II cytoskeletal 75 [K07605]
- 124501561: keratin, type II cytoskeletal 6A-like [K07605]
- 124501562: keratin, type II cytoskeletal 6A [K07605]
- 124501608: LOW QUALITY PROTEIN: keratin, type II cytoskeletal 6A-like [K07605]
- 124501622: keratin, type II cuticular Hb5 isoform X1 [K07605]
- KRT79 (124501638): LOW QUALITY PROTEIN: keratin, type II cytoskeletal 79-like [K07605]
- KRT8 (124501654): keratin, type II cytoskeletal 8 [K07605]
- KRT4 (124501661): keratin, type II cytoskeletal 4 [K07605]
- 124501679: keratin, type II cuticular Hb5-like [K07605]
- 124501690: keratin, type II cuticular Hb1 [K07605]
- 124501728: keratin, type II cuticular Hb6 [K07605]
- 124501740: keratin, type II microfibrillar, component 7C [K07605]
- KRT78 (124501807): keratin, type II cytoskeletal 78-like [K07605]
- 124501909: LOW QUALITY PROTEIN: keratin, type II cytoskeletal 3-like [K07605]
- 124501910: LOW QUALITY PROTEIN: keratin, type II cytoskeletal 2 oral-like [K07605]
- KRT84 (124502358): keratin, type II cuticular Hb4-like [K07605]
- KRT82 (124502359): keratin, type II cuticular Hb2 [K07605]
- 124502395: keratin, type II cytoskeletal 1b-like [K07605]
- KRT3 (124502421): keratin, type II cytoskeletal 3-like isoform X1 [K07605]
- KRT80 (124502702): keratin, type II cytoskeletal 80 isoform X1 [K07605]
- 124528908: LOW QUALITY PROTEIN: keratin, type II cytoskeletal 8-like [K07605]
- VIM (124501183): vimentin [K07606]
- DES (124515510): desmin isoform X1 [K07610]
- KRAS (124502703): GTPase KRas [K07827]
- NRAS (124516245): GTPase NRas [K07828]
- RRAS (124510904): Ras-related protein R-Ras [K07829]
- RRAS2 (124504915): Ras-related protein R-Ras2 [K07830]
- MRAS (124526277): Ras-related protein M-Ras [K07831]
- RAC2 (124501030): Ras-related C3 botulinum toxin substrate 2 [K07860]
- RAC3 (124522479): Ras-related C3 botulinum toxin substrate 3 [K07861]
- LATS2 (124510905): serine/threonine-protein kinase LATS2-like [K08791; EC 2.7.11.1]
- LATS1 (124528609): serine/threonine-protein kinase LATS1 [K08791; EC 2.7.11.1]
- CSNK1A1 (124521535): casein kinase I isoform X1 [K08957; EC 2.7.11.1]
- TEAD3 (124529189): transcriptional enhancer factor TEF-5 [K09448]
- JUP (124522235): junction plakoglobin [K10056]
- MYO1A (124502562): unconventional myosin-Ia [K10356]
- MYO1E (124508545): unconventional myosin-Ie [K10356]
- MYO1C (124512969): unconventional myosin-Ic isoform X1 [K10356]
- MYO1D (124513069): unconventional myosin-Id [K10356]
- MYO1B (124515223): unconventional myosin-Ib isoform X1 [K10356]
- MYO1H (124518526): unconventional myosin-Ih [K10356]
- MYO1F (124522846): unconventional myosin-If isoform X1 [K10356]
- MYO1G (124523144): unconventional myosin-Ig isoform X1 [K10356]
- MYO7A (124505807): unconventional myosin-VIIa [K10359]
- FMN1 (124508734): formin-1-like isoform X1 [K10367]
- DSP (124528872): desmoplakin isoform X1 [K10381]
- PKP1 (124509830): plakophilin-1 [K10387]
- PKP2 (124501737): plakophilin 2 [K12642]
- ERBIN (124517763): erbb2-interacting protein [K12796]
- PPP1R1B (124513137): protein phosphatase 1 regulatory subunit 1B [K15494]
- YWHAB (124503145): 14-3-3 protein beta\/alpha [K16197]
- YWHAQ (124503513): 14-3-3 protein theta [K16197]
- 124512264: LOW QUALITY PROTEIN: 14-3-3 protein theta-like [K16197]
- 124517052: 14-3-3 protein zeta\/delta-like [K16197]
- YWHAZ (124518954): 14-3-3 protein zeta\/delta [K16197]
- YWHAH (124518269): 14-3-3 protein eta [K16198]
- YWHAG (124519118): 14-3-3 protein gamma [K16198]
- 124509497: protocadherin alpha-4-like [K16493]
- 124509503: protocadherin alpha-7-like [K16493]
- 124509507: LOW QUALITY PROTEIN: protocadherin alpha-10-like [K16493]
- 124509515: protocadherin alpha-11-like [K16493]
- 124512497: protocadherin alpha-13-like [K16493]
- PCDHAC1 (124513276): protocadherin alpha-C1-like [K16493]
- 124516586: protocadherin alpha-C2 isoform X1 [K16493]
- 124526137: protocadherin alpha-1-like [K16493]
- 124526203: protocadherin alpha-3 [K16493]
- 124526268: protocadherin alpha-5-like [K16493]
- 124526336: protocadherin alpha-6-like [K16493]
- 124526407: protocadherin alpha-10-like [K16493]
- 124527317: protocadherin beta-10-like [K16494]
- 124527456: protocadherin beta-12 [K16494]
- PCDH9 (124513103): protocadherin-9 isoform X1 [K16498]
- PCDH8 (124511984): protocadherin-8 isoform X1 [K16499]
- PCDH12 (124516978): protocadherin-12 [K16499]
- PCDH18 (124519916): protocadherin-18 [K16499]
- PCDH10 (124519972): protocadherin-10 isoform X1 [K16499]
- PCDH15 (124518640): protocadherin-15 [K16500]
- DCHS2 (124520558): protocadherin-23-like [K16507]
- FAT4 (124521002): protocadherin Fat 4 [K16669]
- AJUBA (124508816): LIM domain-containing protein ajuba [K16682]
- WTIP (124511545): Wilms tumor protein 1-interacting protein [K16682]
- LIMD1 (124523592): LIM domain-containing protein 1-like [K16682]
- NF2 (124518226): merlin isoform X1 [K16684]
- WWC1 (124506973): protein KIBRA [K16685]
- SAV1 (124512203): scaffold protein salvador [K16686]
- YAP1 (124505821): transcriptional coactivator YAP1 [K16687]
- WWTR1 (124526812): WW domain-containing transcription regulator protein 1 [K16820]
- ACTR2 (124504393): actin-related protein 2 [K17260]
- ROCK2 (124504219): rho-associated protein kinase 2 [K17388; EC 2.7.11.39]
- ACTR3 (124516187): actin-related protein 3 [K18584]
- ACTR3B (124524281): actin-related protein 3B isoform X1 [K18584]
- SHOC2 (124507139): leucine-rich repeat protein SHOC2 [K19613]
- ANKRD6 (124529372): ankyrin repeat domain-containing protein 6 [K21435]
- USH1C (124505988): harmonin [K21877]
- USH1G (124512851): Usher syndrome type-1G protein [K21878]
- TMC3 (124517406): transmembrane channel-like protein 3 [K21988]
- TMC7 (124517955): transmembrane channel-like protein 7 [K21988]
- TMC5 (124518057): transmembrane channel-like protein 5 [K21988]
- CDH26 (124503269): cadherin 26 [K22658]
- LIMA1 (124502593): LIM domain and actin-binding protein 1-like isoform X1 [K23026]
- EVL (124512527): Ena/VASP-like protein [K23487]
- CTNND2 (124507988): catenin delta-2 isoform X1 [K23491]
- 124509619: LOW QUALITY PROTEIN: calcium and integrin-binding family member 2-like [K23837]
- CIB2 (124527863): calcium and integrin-binding family member 2 isoform X1 [K23837]
- TMIE (124523013): transmembrane inner ear expressed protein [K23907]
- PCDH19 (124509129): protocadherin-19, delta 2 [K28837]
- PKP3 (124527524): plakophilin 3 [K28841]
